# Phenylalanine metabolism - Mycobacterium antarcticum
KEGG pathway myq00360
Organism: Mycobacterium antarcticum (Prokaryotes > Bacteria > Actinomycetota > Mycolicibacterium)
The steps and any description are KEGG's general ones. This genome's genes are matched to them by orthology.
Only part of this genome's gene assignments is listed here.
Class: Metabolism > Amino acid metabolism

Trans-cinnamate degradation, trans-cinnamate => acetyl-CoA (module M00545, complete in this genome):
Step 1: trans-Cinnamate => cis-3-(3-Carboxyethenyl)-3,5-cyclohexadiene-1,2-diol. trans-Cinnamate + Oxygen + NADH + H+ <=> cis-3-(3-Carboxyethenyl)-3,5-cyclohexadiene-1,2-diol + NAD+ (R06783, EC 1.14.12.19). Catalysed by 3-phenylpropionate/trans-cinnamate dioxygenase ferredoxin reductase component: TUM20985_24640.
Step 2: cis-3-(3-Carboxyethenyl)-3,5-cyclohexadiene-1,2-diol => trans-2,3-Dihydroxycinnamate. Reaction R06785.
Step 3: From the substrate of step 1: trans-Cinnamate => trans-3-Hydroxycinnamate. Reaction R06781.
Step 4: trans-3-Hydroxycinnamate => trans-2,3-Dihydroxycinnamate. trans-3-Hydroxycinnamate + Oxygen + NADH + H+ <=> trans-2,3-Dihydroxycinnamate + H2O + NAD+ (R06787, EC 1.14.13.127). Catalysed by 3-(3-hydroxy-phenyl)propionate hydroxylase: mhpA_1 (TUM20985_16100), mhpA_2 (TUM20985_55200).
Step 5: trans-2,3-Dihydroxycinnamate => 2-Hydroxy-6-ketononatrienedioate. trans-2,3-Dihydroxycinnamate + Oxygen <=> 2-Hydroxy-6-ketononatrienedioate (R06788, EC 1.13.11.16). Catalysed by 2,3-dihydroxyphenylpropionate 1,2-dioxygenase: mhpB (TUM20985_16110).
Step 6: 2-Hydroxy-6-ketononatrienedioate => 2-Hydroxy-2,4-pentadienoate. Reaction R06789.
Step 7: 2-Hydroxy-2,4-pentadienoate => 4-Hydroxy-2-oxopentanoate. Reaction R02601.
Step 8: 4-Hydroxy-2-oxopentanoate => Acetaldehyde. Acetaldehyde + Pyruvate <=> 4-Hydroxy-2-oxopentanoate (R00750, EC 4.1.3.39). Catalysed by 4-hydroxy 2-oxovalerate aldolase: bphI-2 (TUM20985_06950).
Step 9: Acetaldehyde <=> Acetyl-CoA. Acetaldehyde + CoA + NAD+ <=> Acetyl-CoA + NADH + H+ (R00228, EC 1.2.1.10). Catalysed by acetaldehyde dehydrogenase: mhpF (TUM20985_06940).

Further reactions:
- 5-Carboxy-2-pentenoyl-CoA => (3S)-3-Hydroxyadipyl-CoA. 5-Carboxy-2-pentenoyl-CoA + H2O <=> (3S)-3-Hydroxyadipyl-CoA (R06942, EC 4.2.1.17). Catalysed by enoyl-CoA hydratase: echA8 (TUM20985_12090), TUM20985_17450, TUM20985_38000.
- (3S)-3-Hydroxyadipyl-CoA => 3-Oxoadipyl-CoA. (3S)-3-Hydroxyadipyl-CoA + NAD+ <=> 3-Oxoadipyl-CoA + NADH + H+ (R06941, EC 1.1.1.157). Catalysed by 3-hydroxybutyryl-CoA dehydrogenase: fadB2 (TUM20985_50730).
- 3-(2,3-Dihydroxyphenyl)propanoate => 2-Hydroxy-6-oxonona-2,4-diene-1,9-dioate. 3-(2,3-Dihydroxyphenyl)propanoate + Oxygen <=> 2-Hydroxy-6-oxonona-2,4-diene-1,9-dioate (R04376, EC 1.13.11.16). Catalysed by 2,3-dihydroxyphenylpropionate 1,2-dioxygenase: mhpB.
- 3-(3-Hydroxyphenyl)propanoic acid => 3-(2,3-Dihydroxyphenyl)propanoate. 3-(3-Hydroxyphenyl)propanoic acid + Oxygen + NADH + H+ <=> 3-(2,3-Dihydroxyphenyl)propanoate + H2O + NAD+ (R06786, EC 1.14.13.127). Catalysed by 3-(3-hydroxy-phenyl)propionate hydroxylase: mhpA_1, mhpA_2.
- Phenylpropanoate => cis-3-(Carboxy-ethyl)-3,5-cyclo-hexadiene-1,2-diol. Phenylpropanoate + Oxygen + NADH + H+ <=> cis-3-(Carboxy-ethyl)-3,5-cyclo-hexadiene-1,2-diol + NAD+ (R06782, EC 1.14.12.19). Catalysed by 3-phenylpropionate/trans-cinnamate dioxygenase ferredoxin reductase component: TUM20985_24640.
- Phenylpyruvate <=> L-Phenylalanine. L-Phenylalanine + 2-Oxoglutarate <=> Phenylpyruvate + L-Glutamate (R00694, EC 2.6.1.9). Catalysed by histidinol-phosphate aminotransferase: pat (TUM20985_03530), hisC_1 (TUM20985_07020), hisC_2 (TUM20985_30640).
- L-Phenylalanine => 2-Phenylacetamide. L-Phenylalanine + Oxygen <=> 2-Phenylacetamide + CO2 (R00698, EC 1.11.1.21). Catalysed by catalase-peroxidase: katG2 (TUM20985_56150).
- Phenethylamine <=> Phenylacetaldehyde. Phenethylamine + Oxygen + H2O <=> Phenylacetaldehyde + Ammonia + Hydrogen peroxide (R02613, EC 1.4.3.21, 1.4.3.4). Catalysed by monoamine oxidase: TUM20985_04060; primary-amine oxidase: TUM20985_23590, TUM20985_36620.

Modules complete in this genome:
- Trans-cinnamate degradation, trans-cinnamate => acetyl-CoA (M00545)
